Pathway: Glycine, serine and threonine metabolism - Cronobacter condimenti
KEGG pathway ccon00260
Organism: Cronobacter condimenti (Prokaryotes > Bacteria > Enterobacteria > Cronobacter)
Genes are placed on KEGG's reference pathway by orthology. The organism may not use every step.
Class: Metabolism > Amino acid metabolism

Threonine biosynthesis, aspartate => homoserine => threonine (module M00018, complete in this genome)
(1) L-Aspartate => 4-Phospho-L-aspartate. ATP + L-Aspartate <=> ADP + 4-Phospho-L-aspartate (R00480, EC 2.7.2.4). Catalysed by aspartate kinase: AFK62_17985; bifunctional aspartokinase / homoserine dehydrogenase 1: thrA (AFK62_03275); bifunctional aspartokinase / homoserine dehydrogenase 2: metL (AFK62_01050).
(2) 4-Phospho-L-aspartate => L-Aspartate 4-semialdehyde. L-Aspartate 4-semialdehyde + Orthophosphate + NADP+ <=> 4-Phospho-L-aspartate + NADPH + H+ (R02291, EC 1.2.1.11). Catalysed by aspartate-semialdehyde dehydrogenase: AFK62_18765.
(3) L-Aspartate 4-semialdehyde <=> L-Homoserine. L-Homoserine + NAD+ <=> L-Aspartate 4-semialdehyde + NADH + H+ (R01773, EC 1.1.1.3). Catalysed by bifunctional aspartokinase / homoserine dehydrogenase 1: thrA; bifunctional aspartokinase / homoserine dehydrogenase 2: metL. Alternatively: L-Homoserine + NADP+ <=> L-Aspartate 4-semialdehyde + NADPH + H+ (R01775, EC 1.1.1.3). Catalysed by bifunctional aspartokinase / homoserine dehydrogenase 1: thrA; bifunctional aspartokinase / homoserine dehydrogenase 2: metL.
(4) L-Homoserine => O-Phospho-L-homoserine. ATP + L-Homoserine <=> ADP + O-Phospho-L-homoserine (R01771, EC 2.7.1.39). Catalysed by homoserine kinase: AFK62_03280.
(5) O-Phospho-L-homoserine => L-Threonine. O-Phospho-L-homoserine + H2O <=> L-Threonine + Orthophosphate (R01466, EC 4.2.3.1). Catalysed by threonine synthase: AFK62_03285.

Serine biosynthesis, glycerate-3P => serine (module M00020, complete in this genome)
(1) 3-Phospho-D-glycerate <=> 3-Phosphonooxypyruvate. 3-Phospho-D-glycerate + NAD+ <=> 3-Phosphonooxypyruvate + NADH + H+ (R01513, EC 1.1.1.95). Catalysed by D-3-phosphoglycerate dehydrogenase / 2-oxoglutarate reductase: AFK62_16220.
(2) 3-Phosphonooxypyruvate <=> O-Phospho-L-serine. O-Phospho-L-serine + 2-Oxoglutarate <=> 3-Phosphonooxypyruvate + L-Glutamate (R04173, EC 2.6.1.52). Catalysed by phosphoserine aminotransferase: AFK62_06995.
(3) O-Phospho-L-serine => L-Serine. O-Phospho-L-serine + H2O <=> L-Serine + Orthophosphate (R00582, EC 3.1.3.3). Catalysed by phosphoserine phosphatase: serB (AFK62_03145).

Betaine biosynthesis, choline => betaine (module M00555, complete in this genome)
(1) Choline => Betaine aldehyde. Choline + Acceptor <=> Betaine aldehyde + Reduced acceptor (R01025, EC 1.1.99.1). Catalysed by choline dehydrogenase: AFK62_08800.
(2) Betaine aldehyde => Betaine. Betaine aldehyde + NAD+ + H2O <=> Betaine + NADH + 2 H+ (R02565, EC 1.2.1.8). Catalysed by betaine-aldehyde dehydrogenase: AFK62_08805. Alternatively: Betaine aldehyde + NADP+ + H2O <=> Betaine + NADPH + 2 H+ (R02566, EC 1.2.1.8). Catalysed by betaine-aldehyde dehydrogenase: AFK62_08805.

Glycine cleavage system (module M00621, complete in this genome)
(1) Glycine + Lipoylprotein <=> [Protein]-S8-aminomethyldihydrolipoyllysine + CO2 (R03425, EC 1.4.4.2). Catalysed by glycine cleavage system P protein (glycine dehydrogenase): AFK62_16175.
(2) [Protein]-S8-aminomethyldihydrolipoyllysine + Tetrahydrofolate <=> Dihydrolipoylprotein + 5,10-Methylenetetrahydrofolate + Ammonia (R04125, EC 2.1.2.10). Catalysed by glycine cleavage system T protein (aminomethyltransferase): gcvT (AFK62_16185).
(3) Dihydrolipoylprotein => Lipoylprotein. Dihydrolipoylprotein + NAD+ <=> Lipoylprotein + NADH + H+ (R03815, EC 1.8.1.4). Catalysed by dihydrolipoyl dehydrogenase: AFK62_03795.
(4) From the substrate of step 2: Glycine + Tetrahydrofolate => Ammonia + 5,10-Methylenetetrahydrofolate. Glycine + Tetrahydrofolate + NAD+ <=> 5,10-Methylenetetrahydrofolate + Ammonia + CO2 + NADH + H+ (R01221, EC 1.4.1.27). Catalysed by glycine cleavage system P protein (glycine dehydrogenase): AFK62_16175; dihydrolipoyl dehydrogenase: AFK62_03795; glycine cleavage system T protein (aminomethyltransferase): gcvT; glycine cleavage system H protein: AFK62_16180.

Cysteine biosynthesis, homocysteine + serine => cysteine (module M00338, complete in this genome)
(1) L-Serine + L-Homocysteine => L-Cystathionine. L-Serine + L-Homocysteine <=> L-Cystathionine + H2O (R01290, EC 4.2.1.22). Catalysed by cystathionine beta-synthase: AFK62_05475.
(2) L-Cystathionine <=> L-Cysteine. L-Cystathionine + H2O <=> L-Cysteine + Ammonia + 2-Oxobutanoate (R01001, EC 4.4.1.1). Catalysed by cystathionine gamma-lyase: AFK62_05480.

Further reactions
* L-Aspartate 4-semialdehyde => L-2,4-Diaminobutanoate. L-Glutamate + L-Aspartate 4-semialdehyde <=> 2-Oxoglutarate + L-2,4-Diaminobutanoate (R06977, EC 2.6.1.76). Catalysed by diaminobutyrate-2-oxoglutarate transaminase: AFK62_00210.
* Glycine <=> L-Serine. 5,10-Methylenetetrahydrofolate + Glycine + H2O <=> Tetrahydrofolate + L-Serine (R00945, EC 2.1.2.1). Catalysed by glycine hydroxymethyltransferase: AFK62_14875.
* L-Serine => Pyruvate. L-Serine <=> Pyruvate + Ammonia (R00220, EC 4.3.1.17, 4.3.1.19). Catalysed by L-serine dehydratase: AFK62_11365, AFK62_15820; threonine dehydratase: AFK62_01225.
* L-Threonine <=> Glycine. L-Threonine <=> Glycine + Acetaldehyde (R00751, EC 4.1.2.48). Catalysed by threonine aldolase: AFK62_06850.
* Glycine <=> L-2-Amino-3-oxobutanoic acid. Acetyl-CoA + Glycine <=> CoA + L-2-Amino-3-oxobutanoic acid (R00371, EC 2.3.1.29). Catalysed by glycine C-acetyltransferase: AFK62_19550.
* Glycine <=> L-Allothreonine. L-Allothreonine <=> Glycine + Acetaldehyde (R06171, EC 4.1.2.48). Catalysed by threonine aldolase: AFK62_06850.
* L-Allothreonine => L-2-Amino-3-oxobutanoic acid. L-Allothreonine + NADP+ <=> L-2-Amino-3-oxobutanoic acid + NADPH + H+ (R10851, EC 1.1.1.381). Catalysed by 3-hydroxy acid dehydrogenase / malonic semialdehyde reductase: AFK62_09890.
* L-Threonine => 2-Oxobutanoate. L-Threonine <=> 2-Oxobutanoate + Ammonia (R00996, EC 4.3.1.19). Catalysed by threonine dehydratase: AFK62_01225.
* L-Threonine => L-2-Amino-3-oxobutanoic acid. L-Threonine + NAD+ <=> L-2-Amino-3-oxobutanoic acid + NADH + H+ (R01465, EC 1.1.1.103). Catalysed by threonine 3-dehydrogenase: tdh (AFK62_19545).
* L-Serine <=> D-Serine (R00589, EC 5.1.1.10). Catalysed by amino-acid racemase: AFK62_16030.
* L-Serine => L-Cysteine. L-Serine + Hydrogen sulfide <=> L-Cysteine + H2O (R00891, EC 4.2.1.22). Catalysed by cystathionine beta-synthase: AFK62_05475.
* L-Serine => Phosphatidylserine. CDP-diacylglycerol + L-Serine <=> CMP + Phosphatidylserine (R01800, EC 2.7.8.8). Catalysed by CDP-diacylglycerol---serine O-phosphatidyltransferase: pssA (AFK62_15040).
* L-Serine => L-Tryptophan. L-Serine + Indoleglycerol phosphate <=> L-Tryptophan + D-Glyceraldehyde 3-phosphate + H2O (R02722, EC 4.2.1.20). Catalysed by tryptophan synthase alpha chain: AFK62_10660; tryptophan synthase beta chain: AFK62_10655.
* D-Glycerate <=> Hydroxypyruvate. D-Glycerate + NAD+ <=> Hydroxypyruvate + NADH + H+ (R01388, EC 1.1.1.81). Catalysed by glyoxylate/hydroxypyruvate/2-ketogluconate reductase: AFK62_19250; glyoxylate/hydroxypyruvate reductase: ghrA (AFK62_07445).
* D-Glycerate <=> Hydroxypyruvate. D-Glycerate + NADP+ <=> Hydroxypyruvate + NADPH + H+ (R01392, EC 1.1.1.79, 1.1.1.81). Catalysed by glyoxylate/hydroxypyruvate/2-ketogluconate reductase: AFK62_19250; glyoxylate/hydroxypyruvate reductase: ghrA.
* D-Glycerate => 2-Phospho-D-glycerate. D-Glycerate + ATP <=> 2-Phospho-D-glycerate + ADP (R08572, EC 2.7.1.165). Catalysed by glycerate 2-kinase: AFK62_05380.
* 2-Phospho-D-glycerate <=> 3-Phospho-D-glycerate (R01518, EC 5.4.2.11, 5.4.2.12). Catalysed by 2,3-bisphosphoglycerate-dependent phosphoglycerate mutase: gpmA (AFK62_06260); 2,3-bisphosphoglycerate-independent phosphoglycerate mutase: AFK62_19520; 2,3-bisphosphoglycerate-dependent phosphoglycerate mutase: AFK62_03235.

Modules complete in this genome
* Serine biosynthesis, glycerate-3P => serine (M00020)
* Cysteine biosynthesis, homocysteine + serine => cysteine (M00338)
* Threonine biosynthesis, aspartate => homoserine => threonine (M00018)
* Betaine biosynthesis, choline => betaine (M00555)
* Glycine cleavage system (M00621)
